Ascorbate and aldarate metabolism - Linepithema humile (Argentine ant)
KEGG pathway lhu00053
Organism: Linepithema humile (Argentine ant) (Eukaryotes > Animals > Insects > Hymenoptera)
Genes are placed on KEGG's reference pathway by orthology. The organism may not use every step.
Class: Metabolism > Carbohydrate metabolism

Ascorbate biosynthesis, animals, glucose-1P => ascorbate (module M00129, partly present)
1. D-Glucose 1-phosphate => UDP-glucose. UTP + D-Glucose 1-phosphate <=> Diphosphate + UDP-glucose (R00289, EC 2.7.7.9). Catalysed by UTP--glucose-1-phosphate uridylyltransferase: UGP (105678441).
2. UDP-glucose => UDP-glucuronate. UDP-glucose + H2O + 2 NAD+ <=> UDP-glucuronate + 2 NADH + 2 H+ (R00286, EC 1.1.1.22). Catalysed by UDPglucose 6-dehydrogenase: sgl (105676061).
3. UDP-glucuronate <=> beta-D-Glucuronoside. UDP-glucuronate + ROH <=> UDP + beta-D-Glucuronoside (R01383, EC 2.4.1.17). Catalysed by glucuronosyltransferase: 105667756, 105668427, 105668527, 105669302, 105669974, 105669975, 105670040, 105670308, 105672460, 105672664, 105678083, 136999780.
4. beta-D-Glucuronoside => D-Glucuronate. H2O + beta-D-Glucuronoside <=> D-Glucuronate + Alcohol (R01478, EC 3.2.1.31). Catalysed by beta-glucuronidase: 105673178.
5. D-Glucuronate <=> L-Gulonate. L-Gulonate + NADP+ <=> D-Glucuronate + NADPH + H+ (R01481, EC 1.1.1.2). Catalysed by alcohol dehydrogenase (NADP+): 105676508, 105676518.
6. L-Gulonate <=> L-Gulono-1,4-lactone. Reaction R02933. No gene is listed for this step.
7. L-Gulono-1,4-lactone => Ascorbate. Reaction R03184 then R00647 or R10053. No gene is listed for this step.

Further reactions
  myo-Inositol => D-Glucuronate. myo-Inositol + Oxygen <=> D-Glucuronate + H2O (R01184, EC 1.13.99.1). Catalysed by inositol oxygenase: Miox (105669560).
  UDP-glucuronate => D-Glucuronate. UDP-glucuronate + H2O <=> UDP + D-Glucuronate (R08615, EC 2.4.1.17). Catalysed by glucuronosyltransferase: 105667756, 105668427, 105668527, 105669302, 105669974, 105669975, 105670040, 105670308, 105672460, 105672664, 105678083, 136999780.
  D-Glucuronolactone <=> D-Glucarate. D-Glucuronolactone + NAD+ + 2 H2O <=> D-Glucarate + NADH + H+ (R02957, EC 1.2.1.3). Catalysed by aldehyde dehydrogenase (NAD+): Aldh (105671548), 105674482; aldehyde dehydrogenase family 7 member A1: Aldh7A1 (105668398).
  2,5-Dioxopentanoate <=> 2-Oxoglutarate. 2,5-Dioxopentanoate + NADP+ + H2O <=> 2-Oxoglutarate + NADPH + H+ (R00264, EC 1.2.1.3). Catalysed by aldehyde dehydrogenase (NAD+): Aldh, 105674482.
  Ascorbate => Dehydroascorbate. Oxygen + 2 Ascorbate <=> 2 Dehydroascorbate + 2 H2O (R00068, EC 1.10.3.3). Catalysed by L-ascorbate oxidase: 105667585.
